Isomerases: intramolecular transferases (EC 5.4) in the metabolic network bigg_iLJ478 of Thermotoga maritima (strain ATCC 43589 / DSM 3109 / JCM 10099 / NBRC 100826 / MSB8)

- Phosphoglycerate mutase (PGM): (2R)-2-phosphoglycerate <=> (2R)-3-phosphoglycerate [cytoplasm]. Genes: TM_1774 or TM_1374. EC 5.4.2.12
- Phosphoribosylaminoimidazole carboxylase (AIRCr): 5-amino-1-(5-phospho-beta-D-ribosyl)imidazole + CO2 <=> H(+) + 5-amino-1-(5-phospho-D-ribosyl)imidazole-4-carboxylate [cytoplasm]. Genes: TM_0446 and TM_0447. EC 5.4.99.18
- Phosphopentomutase 2 (deoxyribose) (PPM2): 2-deoxy-alpha-D-ribose 1-phosphate <=> 2-deoxy-D-ribose 5-phosphate [cytoplasm]. Genes: TM_0167. EC 5.4.2.7
- Chorismate mutase (CHORM): chorismate <=> prephenate [cytoplasm]. Genes: TM_0155. EC 5.4.99.5
- Phosphopentomutase (PPM): alpha-D-ribose 1-phosphate + 2 H(+) <=> alpha-D-ribofuranose 5-phosphate [cytoplasm]. Genes: TM_0167. EC 5.4.2.7
- Phosphoglucomutase (PGMT): D-glucose 6-phosphate <=> D-glucopyranose 1-phosphate [cytoplasm]. EC 5.4.2.2
- Phosphoglucosamine mutase (PGAMT): alpha-D-glucosamine 6-phosphate <=> alpha-D-glucosamine 1-phosphate [cytoplasm]. Genes: TM_0184. EC 5.4.2.10
